7,8-dihydroneopterin triphosphate biosynthesis in Pseudochrobactrum asaccharolyticum

Class: Cofactor biosynthesis. Proteins placed by automatic annotation (unreviewed entries).

Sub-pathway: 7,8-dihydroneopterin triphosphate from GTP
Step 1 of 1: GTP cyclohydrolase I (EC 3.5.4.16). Genes: folE (DFR47_101803, A0A366EBR4)
  GTP + H2O = 7,8-dihydroneopterin 3'-triphosphate + formate + H(+) [RHEA:17473]
